Pathway: Nicotinate and nicotinamide metabolism - Yokenella regensburgei
KEGG pathway yre00760
Organism: Yokenella regensburgei (Prokaryotes > Bacteria > Enterobacteria > Yokenella)
Genes are placed on KEGG's reference pathway by orthology. The organism may not use every step.
Class: Metabolism > Metabolism of cofactors and vitamins

NAD biosynthesis, aspartate => quinolinate => NAD (module M00115, complete in this genome):
Step 1: L-Aspartate => Iminoaspartate. L-Aspartate + Oxygen <=> Iminoaspartate + Hydrogen peroxide (R00481, EC 1.4.3.16). Catalysed by L-aspartate oxidase: nadB (HEC60_12195). Alternatively: L-Aspartate + NAD+ <=> Iminoaspartate + NADH + H+ (R07410, EC 1.4.1.21). Catalysed by aspartate dehydrogenase: HEC60_14180. Alternatively: L-Aspartate + NADP+ <=> Iminoaspartate + NADPH + H+ (R07407, EC 1.4.1.21). Catalysed by aspartate dehydrogenase: HEC60_14180.
Step 2: Iminoaspartate => Quinolinate. Quinolinate + 2 H2O + Orthophosphate <=> Iminoaspartate + Glycerone phosphate (R04292, EC 2.5.1.72). Catalysed by quinolinate synthase: nadA (HEC60_00855).
Step 3: Quinolinate => Nicotinate D-ribonucleotide. Nicotinate D-ribonucleotide + Diphosphate + CO2 <=> Quinolinate + 5-Phospho-alpha-D-ribose 1-diphosphate (R03348, EC 2.4.2.19). Catalysed by nicotinate-nucleotide pyrophosphorylase (carboxylating): nadC (HEC60_21720).
Step 4: Nicotinate D-ribonucleotide <=> Deamino-NAD+. ATP + Nicotinate D-ribonucleotide <=> Diphosphate + Deamino-NAD+ (R03005, EC 2.7.7.1, 2.7.7.18). Catalysed by nicotinate-nucleotide adenylyltransferase: nadD (HEC60_00450); HTH-type transcriptional regulator, transcriptional repressor of NAD biosynthesis genes: nadR (HEC60_21175).
Step 5: Deamino-NAD+ => NAD+. ATP + Deamino-NAD+ + Ammonia <=> AMP + Diphosphate + NAD+ (R00189, EC 6.3.1.5). Catalysed by NAD+ synthase: nadE (HEC60_04200).

Further reactions:
  Succinate semialdehyde => Succinate. Succinate semialdehyde + NAD+ + H2O <=> Succinate + NADH + H+ (R00713, EC 1.2.1.16, 1.2.1.24). Catalysed by succinate-semialdehyde dehydrogenase / glutarate-semialdehyde dehydrogenase: gabD (HEC60_00025), HEC60_15645; succinate-semialdehyde dehydrogenase: sad (HEC60_05960).
  Succinate semialdehyde => Succinate. Succinate semialdehyde + NADP+ + H2O <=> Succinate + NADPH + H+ (R00714, EC 1.2.1.16, 1.2.1.79). Catalysed by succinate-semialdehyde dehydrogenase / glutarate-semialdehyde dehydrogenase: gabD, HEC60_15645; succinate-semialdehyde dehydrogenase: sad.
  Nicotinate D-ribonucleotide <=> Nicotinate. Nicotinate D-ribonucleotide + Diphosphate + ADP + Orthophosphate <=> Nicotinate + 5-Phospho-alpha-D-ribose 1-diphosphate + ATP + H2O + H+ (R01724, EC 6.3.4.21). Catalysed by nicotinate phosphoribosyltransferase: pncB (HEC60_01825).
  Nicotinate D-ribonucleotide => Nicotinate D-ribonucleoside. Nicotinate D-ribonucleotide + H2O <=> Nicotinate D-ribonucleoside + Orthophosphate (R03346, EC 3.1.3.5). Catalysed by 5'-nucleotidase: nagD (HEC60_00565); 5'/3'-nucleotidase: surE (HEC60_13410); 5'-nucleotidase / UDP-sugar diphosphatase: HEC60_23430.
  Nicotinate D-ribonucleoside <=> Nicotinate. Nicotinate D-ribonucleoside + Orthophosphate <=> Nicotinate + alpha-D-Ribose 1-phosphate + H+ (R02295, EC 2.4.2.1). Catalysed by purine-nucleoside phosphorylase: xapA (HEC60_14505); purine-nucleoside phosphorylase: deoD (HEC60_21150).
  Deamino-NAD+ => Nicotinate D-ribonucleotide. Deamino-NAD+ + H2O <=> AMP + Nicotinate D-ribonucleotide (R03004, EC 3.6.1.22, 3.6.1.9). Catalysed by NAD+ diphosphatase: nudC (HEC60_19130); nucleoside triphosphate diphosphatase: mazG (HEC60_13565).
  Nicotinamide => Nicotinate. Nicotinamide + H2O <=> Nicotinate + Ammonia (R01268, EC 3.5.1.19). Catalysed by nicotinamidase/pyrazinamidase: pncA (HEC60_04075).
  NAD+ => Nicotinamide D-ribonucleotide. NAD+ + H2O <=> AMP + Nicotinamide D-ribonucleotide (R00103, EC 3.6.1.22, 3.6.1.9). Catalysed by NAD+ diphosphatase: nudC; nucleoside triphosphate diphosphatase: mazG.
  Nicotinamide D-ribonucleotide <=> NAD+. ATP + Nicotinamide D-ribonucleotide <=> Diphosphate + NAD+ (R00137, EC 2.7.7.1, 2.7.7.18). Catalysed by nicotinate-nucleotide adenylyltransferase: nadD; HTH-type transcriptional regulator, transcriptional repressor of NAD biosynthesis genes: nadR.
  NAD+ => NADP+. ATP + NAD+ <=> ADP + NADP+ (R00104, EC 2.7.1.23). Catalysed by NAD+ kinase: nadK (HEC60_12595).
  NAD+ <=> NADP+. NADPH + NAD+ <=> NADP+ + NADH (R00112, EC 1.6.1.1). Catalysed by NAD(P) transhydrogenase: sthA (HEC60_17565).
  NAD+ => Nicotinamide. NAD+ + Histone N6-acetyl-L-lysine + H2O <=> Nicotinamide + Histone-L-lysine + O-Acetyl-ADP-ribose + H+ (R10633, EC 2.3.1.286). Catalysed by NAD-dependent protein deacetylase/lipoamidase: cobB (HEC60_02925).
  NAD+ => Nicotinamide. NAD+ + Protein N6-acetyl-L-lysine + H2O <=> Nicotinamide + Protein lysine + O-Acetyl-ADP-ribose + H+ (R10634, EC 2.3.1.286). Catalysed by NAD-dependent protein deacetylase/lipoamidase: cobB.
  NAD+ <=> NADP+. NADPH + NAD+ + H+ <=> NADP+ + NADH + H+ (R13176, EC 7.1.1.1). Catalysed by proton-translocating NAD(P)+ transhydrogenase subunit alpha: pntA (HEC60_06300); proton-translocating NAD(P)+ transhydrogenase subunit beta: pntB (HEC60_06295).
  Nicotinamide D-ribonucleotide => Nicotinate D-ribonucleotide. Nicotinamide D-ribonucleotide + H2O <=> Nicotinate D-ribonucleotide + Ammonia (R02322, EC 3.5.1.42). Catalysed by nicotinamide-nucleotide amidase: pncC (HEC60_13160).
  Nicotinamide D-ribonucleotide => Nicotinamide-beta-riboside. Nicotinamide D-ribonucleotide + H2O <=> Nicotinamide-beta-riboside + Orthophosphate (R02323, EC 3.1.3.5). Catalysed by 5'-nucleotidase: nagD; 5'/3'-nucleotidase: surE; 5'-nucleotidase / UDP-sugar diphosphatase: HEC60_23430.
  Nicotinamide-beta-riboside <=> Nicotinamide. Nicotinamide-beta-riboside + Orthophosphate <=> Nicotinamide + alpha-D-Ribose 1-phosphate (R02294, EC 2.4.2.1). Catalysed by purine-nucleoside phosphorylase: xapA; purine-nucleoside phosphorylase: deoD.
  Nicotinamide-beta-riboside => Nicotinamide D-ribonucleotide. ATP + Nicotinamide-beta-riboside <=> ADP + Nicotinamide D-ribonucleotide (R02324, EC 2.7.1.22). Catalysed by HTH-type transcriptional regulator, transcriptional repressor of NAD biosynthesis genes: nadR.

Modules complete in this genome:
  NAD biosynthesis, aspartate => quinolinate => NAD (M00115)
